KBase model GCF_000015205.1: Fatty acid biosynthesis
Organism: Pyrobaculum islandicum DSM 4184
11 reactions and 2 genes.
The model file names no subsystems; reactions are grouped by the subsystem or pathway that their identifiers have in BiGG, VMH, KEGG or MetaCyc, so a group may be only a fragment of its pathway.

- NADP + R-3-hydroxypalmitoyl-acyl-carrierprotein- <-> NADPH + 3-oxohexadecanoyl-acp in the cytosol. (3R)-3-Hydroxypalmitoyl-[acyl-carrier-protein]:NADP+ oxidoreductase (EC 1.1.1.100, 2.3.1.85, 2.3.1.86), encoded by PISL_RS05600. KEGG R04543.
- NADP + D-3-Hydroxydodecanoyl-[acp] <-> NADPH + 3-oxododecanoyl-acp in the cytosol. (3R)-3-Hydroxydodecanoyl-[acyl-carrier-protein]:NADP+ oxidoreductase (EC 1.1.1.100, 2.3.1.85, 2.3.1.86), encoded by PISL_RS05600. KEGG R04964.
- NADP + (R)-3-Hydroxydecanoyl-[acyl-carrier protein] <-> NADPH + H+ + 3-oxodecanoyl-acp in the cytosol. (3R)-3-Hydroxydecanoyl-[acyl-carrier-protein]:NADP+ oxidoreductase (EC 1.1.1.100, 2.3.1.85, 2.3.1.86), encoded by PISL_RS05600. KEGG R04534.
- NADP + D-3-Hydroxyhexanoyl-[acp] <-> NADPH + 3-Oxohexanoyl-[acp] in the cytosol. (3R)-3-Hydroxyhexanoyl-[acyl-carrier-protein]:NADP+ oxidoreductase (EC 1.1.1.100, 2.3.1.85, 2.3.1.86), encoded by PISL_RS05600. KEGG R04953.
- ATP + CoA + hexadecenoate -> PPi + AMP + Hexadecenoyl-CoA in the cytosol. fatty-acid--CoA ligase (hexadecenoate), peroxisomal, encoded by PISL_RS07360.
- NADP + (R)-3-Hydroxybutanoyl-[acyl-carrier protein] <-> NADPH + Acetoacetyl-ACP in the cytosol. (3R)-3-Hydroxybutanoyl-[acyl-carrier protein]:NADP+ oxidoreductase (EC 1.1.1.100, 2.3.1.85, 2.3.1.86), encoded by PISL_RS05600. KEGG R04533.
- CoA + CO2 + Acetoacetyl-ACP -> Acetyl-CoA + Malonyl-acyl-carrierprotein- in the cytosol. FabH (EC 2.3.1.180), no gene assigned.
- ATP + CoA + Palmitate -> PPi + AMP + H+ + Palmitoyl-CoA in the cytosol. Palmitate:CoA ligase (AMP-forming) (EC 6.2.1.3), encoded by PISL_RS07360. KEGG R01280.
- NADP + HMA <-> NADPH + 3-oxotetradecanoyl-acp in the cytosol. (3R)-3-Hydroxytetradecanoyl-[acyl-carrier-protein]:NADP+ oxidoreductase (EC 1.1.1.100, 2.3.1.85, 2.3.1.86), encoded by PISL_RS05600. KEGG R04566.
- NADP + (R)-3-Hydroxyoctanoyl-[acyl-carrier protein] <-> NADPH + H+ + 3-oxooctanoyl-acp in the cytosol. (3R)-3-Hydroxyoctanoyl-[acyl-carrier-protein]:NADP+ oxidoreductase (EC 1.1.1.100, 2.3.1.85, 2.3.1.86), encoded by PISL_RS05600. KEGG R04536.
- 2 H2O + NADP + Tetradecenoyl-CoA -> NADPH + O2 + 2 H+ + Myristoyl-CoA in the cytosol. Myristicoyl-CoA desaturase (n-C14:0CoA -> n-C14:1CoA), no gene assigned.

Genes: PISL_RS05600, PISL_RS07360